One subsystem of EMBL GEMs Chryseobacterium polytrichastri DSM 26899, a genome-scale metabolic model of Chryseobacterium polytrichastri DSM 26899: 4 reactions and 4 genes.
The model file names no subsystems; reactions are grouped by the subsystem or pathway that their identifiers have in BiGG, VMH, KEGG or MetaCyc, so a group may be only a fragment of its pathway.

- AMP + Inorganic triphosphate <=> ADP + Diphosphate in the cytosol. Adenylate kinase (Inorganic triphosphate) (EC 2.7.4.3), encoded by WP_073296193.1.
- CMP + H+ + H2O => Ammonium + UMP in the cytosol. CMP deaminase (EC 3.5.4.12), encoded by WP_066754482.1.
- ATP + Ammonium + UTP => ADP + CTP + 2 H+ + Phosphate in the cytosol. CTP synthase  NH3 (EC 6.3.4.2), encoded by WP_073291270.1.
- H+ + H2O + 5-Methylcytosine <=> Ammonium + Thymine in the cytosol. 5-Methylcytosine aminohydrolase (EC 3.5.4.1), encoded by WP_073293151.1.

Genes: WP_073296193.1, WP_066754482.1, WP_073291270.1, WP_073293151.1

Subsystem: Nucleotide Metabolism